# Anxa2
Organism: Rattus norvegicus
Protein name: Annexin A2

Receptors in cell-cell communication lists:
1. Robo4 (Roundabout homolog 4): listed by ConnectomeDB2025; inferred from the human pair; PMID 29786451
2. Tlr2: listed by ConnectomeDB2025; inferred from the human pair; PMID 26885373
3. Tlr4 (Toll-like receptor 4): listed by ConnectomeDB2025; inferred from the human pair; PMID 19965653